One subsystem of EMBL GEMs Rhodospirillum centenum SW SW ATCC 51521, a genome-scale metabolic model of Rhodospirillum centenum SW SW ATCC 51521: 3 reactions and 4 genes.
The model file names no subsystems; reactions are grouped by the subsystem or pathway that their identifiers have in BiGG, VMH, KEGG or MetaCyc, so a group may be only a fragment of its pathway.

reaction | equation | compartment | EC | gene rule | PMID
HSDx | L-Homoserine + Nicotinamide adenine dinucleotide ⇌ L-Aspartate 4-semialdehyde + H+ + Nicotinamide adenine dinucleotide - reduced | cytosol | 1.1.1.3 | WP_012566497.1 | -
L-allo-Threonine Aldolase | L-Allo-threonine → Acetaldehyde + Glycine | cytosol | 4.1.2.5 | WP_012566533.1 or WP_012566910.1 or WP_012568730.1 | -
Threonine aldolase | L-Threonine → Acetaldehyde + Glycine | cytosol | 4.1.2.5 | WP_012566533.1 or WP_012566910.1 or WP_012568730.1 | -

Genes: WP_012566497.1, WP_012566533.1, WP_012566910.1, WP_012568730.1

Subsystem: Glycine, serine, alanine, and threonine metabolism